# Npr2
Organism: Rattus norvegicus
Protein name: Atrial natriuretic peptide receptor 2

Ligands in cell-cell communication lists:
1. Nppa (Natriuretic peptides A): listed by ConnectomeDB2025; inferred from the human pair; PMID 1309330
2. Nppb (Natriuretic peptides B): listed by ConnectomeDB2025; inferred from the human pair; PMID 2570358
3. Nppc (C-type natriuretic peptide): listed by ConnectomeDB2025; inferred from the human pair; PMID 12709393, 1309330, 1672777, 19805384